Glycine, serine and threonine metabolism - Actinacidiphila reveromycinica
KEGG pathway arev00260
Organism: Actinacidiphila reveromycinica (Prokaryotes > Bacteria > Actinomycetota > Actinacidiphila)
Derived from the reference map by orthology, which does not show that the pathway is active here.
Class: Metabolism > Amino acid metabolism

Threonine biosynthesis, aspartate => homoserine => threonine (module M00018, complete in this genome)
(1) L-Aspartate => 4-Phospho-L-aspartate. ATP + L-Aspartate <=> ADP + 4-Phospho-L-aspartate (R00480, EC 2.7.2.4). Catalysed by aspartate kinase: RVR_4638.
(2) 4-Phospho-L-aspartate => L-Aspartate 4-semialdehyde. L-Aspartate 4-semialdehyde + Orthophosphate + NADP+ <=> 4-Phospho-L-aspartate + NADPH + H+ (R02291, EC 1.2.1.11). Catalysed by aspartate-semialdehyde dehydrogenase: RVR_5710.
(3) L-Aspartate 4-semialdehyde <=> L-Homoserine. L-Homoserine + NAD+ <=> L-Aspartate 4-semialdehyde + NADH + H+ (R01773, EC 1.1.1.3). Catalysed by homoserine dehydrogenase: RVR_7166. Alternatively: L-Homoserine + NADP+ <=> L-Aspartate 4-semialdehyde + NADPH + H+ (R01775, EC 1.1.1.3). Catalysed by homoserine dehydrogenase: RVR_7166.
(4) L-Homoserine => O-Phospho-L-homoserine. ATP + L-Homoserine <=> ADP + O-Phospho-L-homoserine (R01771, EC 2.7.1.39). Catalysed by homoserine kinase: RVR_7169.
(5) O-Phospho-L-homoserine => L-Threonine. O-Phospho-L-homoserine + H2O <=> L-Threonine + Orthophosphate (R01466, EC 4.2.3.1). Catalysed by threonine synthase: RVR_3997.

Serine biosynthesis, glycerate-3P => serine (module M00020, complete in this genome)
(1) 3-Phospho-D-glycerate <=> 3-Phosphonooxypyruvate. 3-Phospho-D-glycerate + NAD+ <=> 3-Phosphonooxypyruvate + NADH + H+ (R01513, EC 1.1.1.95). Catalysed by D-3-phosphoglycerate dehydrogenase / 2-oxoglutarate reductase: RVR_8028.
(2) 3-Phosphonooxypyruvate <=> O-Phospho-L-serine. O-Phospho-L-serine + 2-Oxoglutarate <=> 3-Phosphonooxypyruvate + L-Glutamate (R04173, EC 2.6.1.52). Catalysed by phosphoserine aminotransferase: RVR_3930.
(3) O-Phospho-L-serine => L-Serine. O-Phospho-L-serine + H2O <=> L-Serine + Orthophosphate (R00582, EC 3.1.3.3). Catalysed by phosphoserine phosphatase: RVR_1880.

Glycine cleavage system (module M00621, complete in this genome)
(1) Glycine + Lipoylprotein <=> [Protein]-S8-aminomethyldihydrolipoyllysine + CO2 (R03425, EC 1.4.4.2). Catalysed by glycine cleavage system P protein (glycine dehydrogenase): RVR_9378.
(2) [Protein]-S8-aminomethyldihydrolipoyllysine + Tetrahydrofolate <=> Dihydrolipoylprotein + 5,10-Methylenetetrahydrofolate + Ammonia (R04125, EC 2.1.2.10). Catalysed by glycine cleavage system T protein (aminomethyltransferase): RVR_7378.
(3) Dihydrolipoylprotein => Lipoylprotein. Dihydrolipoylprotein + NAD+ <=> Lipoylprotein + NADH + H+ (R03815, EC 1.8.1.4). Catalysed by dihydrolipoyl dehydrogenase: RVR_2353.
(4) From the substrate of step 2: Glycine + Tetrahydrofolate => Ammonia + 5,10-Methylenetetrahydrofolate. Glycine + Tetrahydrofolate + NAD+ <=> 5,10-Methylenetetrahydrofolate + Ammonia + CO2 + NADH + H+ (R01221, EC 1.4.1.27). Catalysed by glycine cleavage system P protein (glycine dehydrogenase): RVR_9378; dihydrolipoyl dehydrogenase: RVR_2353; glycine cleavage system T protein (aminomethyltransferase): RVR_7378; glycine cleavage system H protein: RVR_7377.

Cysteine biosynthesis, homocysteine + serine => cysteine (module M00338, complete in this genome)
(1) L-Serine + L-Homocysteine => L-Cystathionine. L-Serine + L-Homocysteine <=> L-Cystathionine + H2O (R01290, EC 4.2.1.22). Catalysed by cystathionine beta-synthase: RVR_3632.
(2) L-Cystathionine <=> L-Cysteine. L-Cystathionine + H2O <=> L-Cysteine + Ammonia + 2-Oxobutanoate (R01001, EC 4.4.1.1). Catalysed by cystathionine gamma-lyase: RVR_4953.

Betaine degradation, bacteria, betaine => pyruvate (module M00975, partly present)
(1) Betaine => N,N-Dimethylglycine. Reaction R13016. No gene is listed for this step.
(2) N,N-Dimethylglycine => Sarcosine. Reaction R01564 or R01565 or R13028. No gene is listed for this step.
(3) Sarcosine => Glycine. Sarcosine + H2O + Oxygen <=> Glycine + Formaldehyde + Hydrogen peroxide (R00610, EC 1.5.3.1). Catalysed by sarcosine oxidase: RVR_7023.
(4) Glycine <=> L-Serine. 5,10-Methylenetetrahydrofolate + Glycine + H2O <=> Tetrahydrofolate + L-Serine (R00945, EC 2.1.2.1). Catalysed by glycine hydroxymethyltransferase: RVR_7375, RVR_9107.
(5) L-Serine => Pyruvate. L-Serine <=> Pyruvate + Ammonia (R00220, EC 4.3.1.17, 4.3.1.19). Catalysed by L-serine dehydratase: RVR_7373; threonine dehydratase: RVR_6493, RVR_9404.

Further reactions
L-Aspartate 4-semialdehyde => L-2,4-Diaminobutanoate. L-Glutamate + L-Aspartate 4-semialdehyde <=> 2-Oxoglutarate + L-2,4-Diaminobutanoate (R06977, EC 2.6.1.76). Catalysed by diaminobutyrate-2-oxoglutarate transaminase: RVR_7779.
Betaine aldehyde => Betaine. Betaine aldehyde + NAD+ + H2O <=> Betaine + NADH + 2 H+ (R02565, EC 1.2.1.8). Catalysed by betaine-aldehyde dehydrogenase: RVR_7584.
Betaine aldehyde => Betaine. Betaine aldehyde + NADP+ + H2O <=> Betaine + NADPH + 2 H+ (R02566, EC 1.2.1.8). Catalysed by betaine-aldehyde dehydrogenase: RVR_7584.
L-Threonine <=> Glycine. L-Threonine <=> Glycine + Acetaldehyde (R00751, EC 4.1.2.48). Catalysed by threonine aldolase: RVR_9216.
Glycine <=> L-2-Amino-3-oxobutanoic acid. Acetyl-CoA + Glycine <=> CoA + L-2-Amino-3-oxobutanoic acid (R00371, EC 2.3.1.29). Catalysed by glycine C-acetyltransferase: RVR_65.
Aminoacetone => Methylglyoxal. Aminoacetone + H2O + Oxygen <=> Methylglyoxal + Ammonia + Hydrogen peroxide (R02529, EC 1.4.3.21). Catalysed by primary-amine oxidase: RVR_9975.
Glycine <=> L-Allothreonine. L-Allothreonine <=> Glycine + Acetaldehyde (R06171, EC 4.1.2.48). Catalysed by threonine aldolase: RVR_9216.
L-Threonine => 2-Oxobutanoate. L-Threonine <=> 2-Oxobutanoate + Ammonia (R00996, EC 4.3.1.19). Catalysed by threonine dehydratase: RVR_6493, RVR_9404.
L-Threonine => L-2-Amino-3-oxobutanoic acid. L-Threonine + NAD+ <=> L-2-Amino-3-oxobutanoic acid + NADH + H+ (R01465, EC 1.1.1.103). Catalysed by threonine 3-dehydrogenase: RVR_66.
L-Serine => L-Cysteine. L-Serine + Hydrogen sulfide <=> L-Cysteine + H2O (R00891, EC 4.2.1.22). Catalysed by cystathionine beta-synthase: RVR_3632.
L-Serine => Phosphatidylserine. CDP-diacylglycerol + L-Serine <=> CMP + Phosphatidylserine (R01800, EC 2.7.8.8). Catalysed by CDP-diacylglycerol---serine O-phosphatidyltransferase: RVR_8195.
L-Serine => L-Tryptophan. L-Serine + Indoleglycerol phosphate <=> L-Tryptophan + D-Glyceraldehyde 3-phosphate + H2O (R02722, EC 4.2.1.20). Catalysed by tryptophan synthase alpha chain: RVR_2156.
D-Glycerate => 2-Phospho-D-glycerate. D-Glycerate + ATP <=> 2-Phospho-D-glycerate + ADP (R08572, EC 2.7.1.165). Catalysed by glycerate 2-kinase: RVR_8194.
2-Phospho-D-glycerate <=> 3-Phospho-D-glycerate (R01518, EC 5.4.2.11). Catalysed by 2,3-bisphosphoglycerate-dependent phosphoglycerate mutase: RVR_5745.

Modules complete in this genome
Serine biosynthesis, glycerate-3P => serine (M00020)
Cysteine biosynthesis, homocysteine + serine => cysteine (M00338)
Threonine biosynthesis, aspartate => homoserine => threonine (M00018)
Glycine cleavage system (M00621)
